bmp10
Organism: Danio rerio

Receptors in cell-cell communication lists:
1. acvr1l+acvr2aa: listed by CellChatDB; BMP10 signalling; secreted signaling; KEGG: mmu04350; PMID 26893264, 25620979
2. acvr1l+acvr2ab: listed by CellChatDB; BMP10 signalling; secreted signaling; KEGG: mmu04350; PMID 26893264, 25620979
3. acvr1l+bmpr2b: listed by CellChatDB; BMP10 signalling; secreted signaling; KEGG: mmu04350; PMID 26893264, 25620979
4. acvr2aa: listed by ConnectomeDB2025; inferred from the human pair; PMID 16049014, 22718755, 35643319
5. acvr2ba: listed by ConnectomeDB2025; inferred from the human pair; PMID 22718755
6. acvrl1: listed by ConnectomeDB2025; inferred from the human pair; PMID 17068149, 22718755, 32238803
7. acvrl1+acvr2aa: listed by CellChatDB; BMP10 signalling; secreted signaling; KEGG: mmu04350; PMID 26893264, 25620979
8. acvrl1+acvr2ab: listed by CellChatDB; BMP10 signalling; secreted signaling; KEGG: mmu04350; PMID 26893264, 25620979
9. acvrl1+bmpr2b: listed by CellChatDB; BMP10 signalling; secreted signaling; KEGG: mmu04350; PMID 26893264, 25620979
10. bmpr1aa: listed by ConnectomeDB2025; inferred from the human pair; PMID 16049014
11. bmpr1ba: listed by ConnectomeDB2025; inferred from the human pair; PMID 16049014
12. bmpr2b: listed by ConnectomeDB2025; inferred from the human pair; PMID 16049014, 22718755, 35643319
13. eng (Endoglin): listed by ConnectomeDB2025; inferred from the human pair; PMID 21737454